Protein lipoylation via exogenous pathway in Enteractinococcus coprophilus

Class: Protein modification. Proteins placed by automatic annotation (unreviewed entries).

Other members. Genes: FB556_1325 (A0A543AJA5)
